Drug metabolism - other enzymes - Mycteria americana (wood stork)
KEGG pathway mame00983
Organism: Mycteria americana (wood stork) (Eukaryotes > Animals > Birds > other Neoaves)
Genes are placed on KEGG's reference pathway by orthology. The organism may not use every step.
Only part of this genome's gene assignments is listed here.
Class: Metabolism > Xenobiotics biodegradation and metabolism

## Reactions
  Capecitabine (JAN/USP/INN) => 5'-Deoxy-5-fluorocytidine. Capecitabine + H2O <=> 5'-Deoxy-5-fluorocytidine + 1-Pentanol + CO2 (R08220, EC 3.1.1.1). Catalysed by carboxylesterase 1: 142414000.
  5'-Deoxy-5-fluorocytidine => Doxifluridine (JP19/INN). 5'-Deoxy-5-fluorocytidine + H2O <=> 5'-Deoxy-5-fluorouridine + Ammonia (R08221, EC 3.5.4.5). Catalysed by cytidine deaminase: CDA (142418617).
  Fluorouracil (JP19/USP/INN) => 5,6-Dihydro-5-fluorouracil. 5-FU + NADPH + H+ <=> 5,6-Dihydro-5-fluorouracil + NADP+ (R08226, EC 1.3.1.2). Catalysed by dihydropyrimidine dehydrogenase (NADP+): DPYD (142412678).
  5,6-Dihydro-5-fluorouracil => alpha-Fluoro-beta-ureidopropionic acid. 5,6-Dihydro-5-fluorouracil + H2O <=> alpha-Fluoro-beta-ureidopropionic acid (R08227, EC 3.5.2.2). Catalysed by dihydropyrimidinase: DPYS (142406822).
  alpha-Fluoro-beta-ureidopropionic acid => alpha-Fluoro-beta-alanine. alpha-Fluoro-beta-ureidopropionic acid + H2O <=> alpha-Fluoro-beta-alanine + CO2 + Ammonia (R08228, EC 3.5.1.6). Catalysed by beta-ureidopropionase: UPB1 (142416495).
  Fluorouracil (JP19/USP/INN) <=> 5-Fluorouridine. 5-FU + alpha-D-Ribose 1-phosphate <=> 5-Fluorouridine + Orthophosphate (R08229, EC 2.4.2.3). Catalysed by uridine phosphorylase: UPP1 (142405913), UPP2 (142414255).
  5-Fluorouridine => 5-Fluorouridine monophosphate. 5-Fluorouridine + ATP <=> 5-Fluorouridine monophosphate + ADP (R08232, EC 2.7.1.48). Catalysed by uridine kinase: 142407879, UCK2 (142412540), UCKL1 (142416914), UCK1 (142418365).
  5-Fluorouridine monophosphate => 5-Fluorouridine diphosphate. ATP + 5-Fluorouridine monophosphate <=> ADP + 5-Fluorouridine diphosphate (R11891, EC 2.7.4.14). Catalysed by UMP-CMP kinase: CMPK1 (142412855).
  5-Fluorouridine diphosphate => 5-Fluorodeoxyuridine diphosphate. 5-Fluorodeoxyuridine diphosphate + Thioredoxin disulfide + H2O <=> 5-Fluorouridine diphosphate + Thioredoxin (R11893, EC 1.17.4.1). Catalysed by ribonucleoside-diphosphate reductase subunit M1: RRM1 (142404495); ribonucleoside-diphosphate reductase subunit M2: RRM2B (142406320), RRM2 (142408039).
  5-Fluorodeoxyuridine diphosphate => 5-Fluorodeoxyuridine triphosphate. ATP + 5-Fluorodeoxyuridine diphosphate <=> ADP + 5-Fluorodeoxyuridine triphosphate (R11895, EC 2.7.4.6). Catalysed by nucleoside-diphosphate kinase: NME6 (142411357), NME7 (142415302), NME3 (142416215), NME4 (142416216), 142417888, 142417889.
  5-Fluorodeoxyuridine triphosphate => 5-Fluorodeoxyuridine monophosphate. 5-Fluorodeoxyuridine triphosphate + H2O <=> 5-Fluorodeoxyuridine monophosphate + Diphosphate (R11896, EC 3.6.1.23). Catalysed by dUTP diphosphatase: DUT (142411711).
  5-Fluorodeoxyuridine monophosphate => 5-Fluorodeoxyuridine diphosphate. ATP + 5-Fluorodeoxyuridine monophosphate <=> ADP + 5-Fluorodeoxyuridine diphosphate (R11892, EC 2.7.4.14). Catalysed by UMP-CMP kinase: CMPK1.
  5-Fluorouridine diphosphate => 5-Fluorouridine triphosphate. ATP + 5-Fluorouridine diphosphate <=> ADP + 5-Fluorouridine triphosphate (R11894, EC 2.7.4.6). Catalysed by nucleoside-diphosphate kinase: NME6, NME7, NME3, NME4, 142417888, 142417889.
  Floxuridine (USP/INN) => 5-Fluorodeoxyuridine monophosphate. 5-Fluorodeoxyuridine + ATP <=> 5-Fluorodeoxyuridine monophosphate + ADP (R08233, EC 2.7.1.21). Catalysed by thymidine kinase: TK2 (142414017), TK1 (142417825).
  Fluorouracil (JP19/USP/INN) => 5-Fluorouridine monophosphate. 5-FU + 5-Phospho-alpha-D-ribose 1-diphosphate <=> 5-Fluorouridine monophosphate + Diphosphate (R08231, EC 2.4.2.10). Catalysed by uridine monophosphate synthetase: UMPS (142414469).
  Mercaptopurine (INN) => 6-Thiourate. 6-Mercaptopurine + 2 H2O + 2 Oxygen <=> 6-Thiourate + 2 Hydrogen peroxide (R08235, EC 1.17.3.2). Catalysed by xanthine dehydrogenase/oxidase: XDH (142407271).
  Mercaptopurine (INN) => 6-Methylmercaptopurine. 6-Mercaptopurine + S-Adenosyl-L-methionine <=> 6-Methylmercaptopurine + S-Adenosyl-L-homocysteine (R08236, EC 2.1.1.67). Catalysed by thiopurine S-methyltransferase: TPMT (142405788).
  6-Methylmercaptopurine => 6-Methylthiopurine 5'-monophosphate ribonucleotide. 6-Methylmercaptopurine + 5-Phospho-alpha-D-ribose 1-diphosphate <=> 6-Methylthiopurine 5'-monophosphate ribonucleotide + Diphosphate (R08238, EC 2.4.2.8). Catalysed by hypoxanthine phosphoribosyltransferase: 142414025, HPRT1 (142414959).
  Mercaptopurine (INN) => 6-Thioinosine-5'-monophosphate. 6-Mercaptopurine + 5-Phospho-alpha-D-ribose 1-diphosphate <=> 6-Thioinosine-5'-monophosphate + Diphosphate (R08237, EC 2.4.2.8). Catalysed by hypoxanthine phosphoribosyltransferase: 142414025, HPRT1.
  6-Thioinosine-5'-monophosphate => 6-Methylthiopurine 5'-monophosphate ribonucleotide. 6-Thioinosine-5'-monophosphate + S-Adenosyl-L-methionine <=> 6-Methylthiopurine 5'-monophosphate ribonucleotide + S-Adenosyl-L-homocysteine (R08239, EC 2.1.1.67). Catalysed by thiopurine S-methyltransferase: TPMT.
  6-Thioxanthine 5'-monophosphate => 6-Thioguanosine monophosphate. 6-Thioxanthine 5'-monophosphate + ATP + L-Glutamine + H2O <=> 6-Thioguanosine monophosphate + AMP + Diphosphate + L-Glutamate (R08244, EC 6.3.5.2). Catalysed by GMP synthase (glutamine-hydrolysing): GMPS (142412100).
  6-Thioguanosine monophosphate => 6-Methylthioguanosine monophosphate. 6-Thioguanosine monophosphate + S-Adenosyl-L-methionine <=> 6-Methylthioguanosine monophosphate + S-Adenosyl-L-homocysteine (R08246, EC 2.1.1.67). Catalysed by thiopurine S-methyltransferase: TPMT.
  6-Mercaptopurine ribonucleoside triphosphate => 6-Thioinosine-5'-monophosphate. 6-Mercaptopurine ribonucleoside triphosphate + H2O <=> 6-Thioinosine-5'-monophosphate + Diphosphate (R08243, EC 3.6.1.66). Catalysed by XTP/dITP diphosphohydrolase: ITPA (142412565).
  Tioguanine (INN) => 6-Thioguanosine monophosphate. Thioguanine + 5-Phospho-alpha-D-ribose 1-diphosphate <=> 6-Thioguanosine monophosphate + Diphosphate (R08245, EC 2.4.2.8). Catalysed by hypoxanthine phosphoribosyltransferase: 142414025, HPRT1.
  N-Acetylisoniazid => Isonicotinic acid + Acetylhydrazine. N-Acetylisoniazid + H2O <=> Acetylhydrazine + Isonicotinic acid (R08249, EC 3.1.1.1). Catalysed by carboxylesterase 1: 142414000.
  Isoniazid (JP19/USP/INN) => Hydrazine + Isonicotinic acid. Isoniazid + H2O <=> Isonicotinic acid + Hydrazine (R08251, EC 3.1.1.1). Catalysed by carboxylesterase 1: 142414000.
  Irinotecan (INN) => SN-38. Irinotecan + H2O <=> SN-38 + 1,4'-Bipiperidine-1'-carboxylic acid (R08255, EC 3.1.1.1). Catalysed by carboxylesterase 1: 142414000.
  SN-38 => SN38 glucuronide. SN-38 + UDP-glucuronate <=> SN38 glucuronide + UDP (R08259, EC 2.4.1.17). Catalysed by glucuronosyltransferase: 142409369, 142414365, 142414647, 142414707.
  SN38 glucuronide => SN-38. SN38 glucuronide + H2O <=> SN-38 + D-Glucuronate (R08260, EC 3.2.1.31). Catalysed by beta-glucuronidase: GUSB (142417509).
  NPC => SN-38. NPC + H2O <=> SN-38 + 4-Amino-1-piperidinecarboxylic acid (R08258, EC 3.1.1.1). Catalysed by carboxylesterase 1: 142414000.
